5-phospho-alpha-D-ribose 1-diphosphate biosynthesis in Faecalibacterium prausnitzii

Class: Metabolic intermediate biosynthesis. Proteins placed by automatic annotation (unreviewed entries).

Member: phosphopentomutase (EC 5.4.2.7). Genes: deoB (FPPS064S07_00653, A0A564TRS7)
  2-deoxy-alpha-D-ribose 1-phosphate = 2-deoxy-D-ribose 5-phosphate [RHEA:27658]
  alpha-D-ribose 1-phosphate = D-ribose 5-phosphate [RHEA:18793]
